Organism: Manihot esculenta
Source: MapMan bin assignment (MapMan store resource 540)

Genes assigned to this bin (1):
- LOC110612339 (serine/threonine-protein phosphatase PP-X isozyme 2)

MapMan bin: Protein modification > phosphorylation > protein serine/threonine phosphatase superfamily > PPP Fe-Zn-dependent phosphatase families > PP4-class phosphatase complex > catalytic component PPX
Identifier: 18.4.25.1.3.1
Parent bin: Protein modification > phosphorylation > protein serine/threonine phosphatase superfamily > PPP Fe-Zn-dependent phosphatase families > PP4-class phosphatase complex
